Target: AZGP1
Organism: Homo sapiens
Evidence: text mining, prediction, high-throughput screens or automatic expansion of pathway diagrams; not curated as such by hand
Identifier: P25311
Protein name: Zinc-alpha-2-glycoprotein

Text-mined or predicted regulation:
1. AR (Androgen receptor) induces transcription of AZGP1 [ExTRI, IntAct, DoRothEA confidence D; PMID 19684615]
2. Transcription factors without a cited paper, each regulates transcription of AZGP1: E2F1, TFAP2C [PAZAR, DoRothEA confidence D]; FOXA1, HNF4A [ARACNe-GTEx, PAZAR, DoRothEA confidence D]; JUND [ENCODE-distal]